Organism: Homo sapiens

Components:
1. DLL3 (Delta-like protein 3, UniProt Q9NYJ7)
2. PDP2 ([Pyruvate dehydrogenase [acetyl-transferring]]-phosphatase 2, mitochondrial, UniProt Q9P2J9)

hu.MAP: huMAP3_03706.1
Evidence: machine learning method evidence used in automatic assertion (ECO:0008004)

Complex: Predicted complex DLL3-PDP2
Complex Portal accession: CPX-17107